Organism: Zea mays
Source: MaizeCyc Gramene table (computationally predicted pathway/genome database)

Steps:
1. (R)-4'-phosphopantothenate + L-cysteine + CTP => (R)-4'-phosphopantothenoyl-L-cysteine + diphosphate + CMP + H+ (EC 6.3.2.5)
   enzyme: Phosphopantothenate--cysteine ligase, encoded by GBWI-70559, GBWI-49273
2. H+ + (R)-4'-phosphopantothenoyl-L-cysteine => 4'-phosphopantetheine + CO2 (EC 4.1.1.36)
   enzyme: Phosphopantothenoylcysteine decarboxylase, encoded by GBWI-82613, GBWI-51341
3. H+ + 4'-phosphopantetheine + ATP => 3'-dephospho-CoA + diphosphate (EC 2.7.7.3)
   enzyme: Pantetheine-phosphate adenylyltransferase, encoded by GBWI-58048, GBWI-66165
4. 3'-dephospho-CoA + ATP => coenzyme A + ADP + H+ (EC 2.7.1.24)
   enzyme: Uridine kinase, encoded by GBWI-85946, GBWI-55006

Genes (8): GBWI-70559, GBWI-49273, GBWI-82613, GBWI-51341, GBWI-58048, GBWI-66165, GBWI-85946, GBWI-55006

Pathway name: coenzyme A biosynthesis

Identifier: COA-PWY
Synonyms: CoA biosynthesis
Pathway class: Coenzyme A Biosynthesis
Linked pathways: (R)-4'-phosphopantothenate -> phosphopantothenate biosynthesis I; 3'-dephospho-CoA -> citrate lyase activation
Evidence in the reference record: experimental

Summary (from the reference record of this pathway):
General background: Coenzyme A (CoA) is a cofactor of ubiquitous occurrence in plants, bacteria and animals needed in a large number of enzymatic reactions central to intermediary metabolism, including the oxidation of fatty acids, carbohydrates, and amino acids. Coenzyme A is the common acyl carrier in prokaryotic and eukaryotic cells required for a multitude of reactions for both biosynthetic and degradative pathways amongst others forming derivatives that are key intermediates in energy metabolism [PMID 16415216]. The biosynthesis of CoA is of equal importance with regard to its recognition as a target for antibacterial drug discovery and to the association of human neurodegenerative disorder with mutations in pantothenate kinase [PMID 15893380]. About the pathway: The biosynthesis of CoA is carried out from pantothenate in five enzymatic steps. All of the enzymes involved have been recently identified in Arabidopsis thaliana and the metabolic sequence confirmed in vitro by combining the recombinant enzymes [PMID 12860978]. Pantothenate kinase, the enzyme catalyzing the first step, phosphorylates 4'-phosphopantothenate to 4'-phosphopantothenate followed by the addition of cysteine resulting in the formation of (R)-4'-phospho-N-pantothenoylcysteine (PPC). PPC is decarboxylated in the next reaction to 4'-phosphopantetheine and then in two successive reactions converted to CoA by the enzymatic action of 4'-phosphopantetheine adenylyltransferase and dephospho-CoA kinase [PMID 12860978] [PMID 12614618]. The reactions in the biosynthetic route towards CoA parallel the reaction sequence obtained in bacteria but differ regarding the functionality of the involved enzymes. In plants every step is catalyzed by single monofunctional enzymes, whereas in bacteria and mammals bifunctional enzymes are employed [PMID 16415216].
